Gut microbiome atlas model msp_1995: Arginine and proline metabolism
Organism: unclassified RF39 Mollicutes (metagenomic species pangenome msp_1995)
6 reactions.
The model file names no subsystems; reactions are grouped by the subsystem or pathway that their identifiers have in BiGG, VMH, KEGG or MetaCyc, so a group may be only a fragment of its pathway.

- H2O + L-Arginine -> NH3 + Citrulline in the cytosol. L-Arginine iminohydrolase (EC 3.5.3.6), no gene assigned.
- L-Arginine + H+ -> CO2 + Agmatine in the cytosol. L-Arginine carboxy-lyase (EC 4.1.1.19), no gene assigned.
- H2O + Agmatine -> NH3 + N-Carbamoylputrescine in the cytosol. Agmatine iminohydrolase (EC 3.5.3.12), no gene assigned.
- H2O + 2 H+ + N-Carbamoylputrescine -> CO2 + NH3 + Putrescine in the cytosol. N-Carbamoylputrescine amidohydrolase (EC 3.5.1.53), no gene assigned.
- Ornithine + Carbamoylphosphate -> Phosphate + 2 H+ + Citrulline in the cytosol. Carbamoyl-phosphate:L-ornithine carbamoyltransferase (EC 2.1.3.3), no gene assigned.
- H2O + O2 + gamma-L-Glutamylputrescine -> NH3 + H2O2 + gamma-glutamyl-gamma-butyraldehyde in the cytosol. rxn05124 (EC 1.4.3.-), no gene assigned.